# Valine, leucine and isoleucine biosynthesis - Corynebacterium comes
KEGG pathway ccoe00290
Organism: Corynebacterium comes (Prokaryotes > Bacteria > Actinomycetota > Corynebacterium)
Genes are placed on KEGG's reference pathway by orthology. The organism may not use every step.
Class: Metabolism > Amino acid metabolism

Valine/isoleucine biosynthesis, pyruvate => valine / 2-oxobutanoate => isoleucine (module M00019, complete in this genome)
Step 1: Pyruvate => (S)-2-Acetolactate. (S)-2-Acetolactate + CO2 <=> 2 Pyruvate (R00226, EC 2.2.1.6). Catalysed by acetolactate synthase I/II/III large subunit: ilvB (CETAM_05720); acetolactate synthase I/III small subunit: ilvH (CETAM_05725).
Step 2: (S)-2-Acetolactate <=> 3-Hydroxy-3-methyl-2-oxobutanoic acid (R05071, EC 1.1.1.86). Catalysed by ketol-acid reductoisomerase: ilvC (CETAM_05730).
Step 3: 3-Hydroxy-3-methyl-2-oxobutanoic acid <=> (R)-2,3-Dihydroxy-3-methylbutanoate. (R)-2,3-Dihydroxy-3-methylbutanoate + NADP+ <=> 3-Hydroxy-3-methyl-2-oxobutanoic acid + NADPH + H+ (R04440, EC 1.1.1.86). Catalysed by ketol-acid reductoisomerase: ilvC.
  Alternative to steps 2-3: (S)-2-Acetolactate => (R)-2,3-Dihydroxy-3-methylbutanoate. (R)-2,3-Dihydroxy-3-methylbutanoate + NADP+ <=> (S)-2-Acetolactate + NADPH + H+ (R04439, EC 1.1.1.86). Catalysed by ketol-acid reductoisomerase: ilvC.
Step 4: (R)-2,3-Dihydroxy-3-methylbutanoate => 3-Methyl-2-oxobutanoic acid. (R)-2,3-Dihydroxy-3-methylbutanoate <=> 3-Methyl-2-oxobutanoic acid + H2O (R04441, EC 4.2.1.9). Catalysed by dihydroxy-acid dehydratase: ilvD1 (CETAM_03390), ilvD2 (CETAM_05705).
Step 5: 3-Methyl-2-oxobutanoic acid => L-Valine. L-Valine + 2-Oxoglutarate <=> 3-Methyl-2-oxobutanoic acid + L-Glutamate (R01214, EC 2.6.1.42). Catalysed by branched-chain amino acid aminotransferase: ilvE1 (CETAM_08935).
Step 6: New starting compound: 2-Oxobutanoate => (S)-2-Aceto-2-hydroxybutanoate. Pyruvate + 2-Oxobutanoate <=> (S)-2-Aceto-2-hydroxybutanoate + CO2 (R08648, EC 2.2.1.6). Catalysed by acetolactate synthase I/II/III large subunit: ilvB; acetolactate synthase I/III small subunit: ilvH.
Step 7: (S)-2-Aceto-2-hydroxybutanoate <=> (R)-3-Hydroxy-3-methyl-2-oxopentanoate (R05069, EC 1.1.1.86). Catalysed by ketol-acid reductoisomerase: ilvC.
Step 8: (R)-3-Hydroxy-3-methyl-2-oxopentanoate <=> (R)-2,3-Dihydroxy-3-methylpentanoate. (R)-2,3-Dihydroxy-3-methylpentanoate + NADP+ <=> (R)-3-Hydroxy-3-methyl-2-oxopentanoate + NADPH + H+ (R05068, EC 1.1.1.86). Catalysed by ketol-acid reductoisomerase: ilvC.
Step 9: (R)-2,3-Dihydroxy-3-methylpentanoate => (S)-3-Methyl-2-oxopentanoic acid. (R)-2,3-Dihydroxy-3-methylpentanoate <=> (S)-3-Methyl-2-oxopentanoic acid + H2O (R05070, EC 4.2.1.9). Catalysed by dihydroxy-acid dehydratase: ilvD1, ilvD2.
Step 10: (S)-3-Methyl-2-oxopentanoic acid => L-Isoleucine. L-Isoleucine + 2-Oxoglutarate <=> (S)-3-Methyl-2-oxopentanoic acid + L-Glutamate (R02199, EC 2.6.1.42). Catalysed by branched-chain amino acid aminotransferase: ilvE1.

Leucine biosynthesis, 2-oxoisovalerate => 2-oxoisocaproate (module M00432, complete in this genome)
Step 1: 3-Methyl-2-oxobutanoic acid + Acetyl-CoA => alpha-Isopropylmalate. alpha-Isopropylmalate + CoA <=> Acetyl-CoA + 3-Methyl-2-oxobutanoic acid + H2O (R01213, EC 2.3.3.13). Catalysed by 2-isopropylmalate synthase: leuA (CETAM_01335).
Step 2: alpha-Isopropylmalate <=> (2R,3S)-3-Isopropylmalate. alpha-Isopropylmalate <=> 2-Isopropylmaleate + H2O (R03968, EC 4.2.1.33). Catalysed by 3-isopropylmalate/(R)-2-methylmalate dehydratase large subunit: leuC (CETAM_05895); 3-isopropylmalate/(R)-2-methylmalate dehydratase small subunit: leuD (CETAM_05900). Then: (2R,3S)-3-Isopropylmalate <=> 2-Isopropylmaleate + H2O (R04001, EC 4.2.1.33). Catalysed by 3-isopropylmalate/(R)-2-methylmalate dehydratase large subunit: leuC; 3-isopropylmalate/(R)-2-methylmalate dehydratase small subunit: leuD.
Step 3: (2R,3S)-3-Isopropylmalate => 4-Methyl-2-oxopentanoate. (2R,3S)-3-Isopropylmalate + NAD+ <=> (2S)-2-Isopropyl-3-oxosuccinate + NADH + H+ (R04426, EC 1.1.1.85). Catalysed by 3-isopropylmalate dehydrogenase: leuB (CETAM_05800). Then: 4-Methyl-2-oxopentanoate + CO2 <=> (2S)-2-Isopropyl-3-oxosuccinate (R01652). Non-enzymatic.

Isoleucine biosynthesis, pyruvate => 2-oxobutanoate (module M00535, partly present)
Step 1: Pyruvate => (R)-2-Methylmalate. Reaction R07399. No gene is listed for this step.
Step 2: (R)-2-Methylmalate => 2-Methylmaleate. (R)-2-Methylmalate <=> 2-Methylmaleate + H2O (R03896, EC 4.2.1.35). Catalysed by 3-isopropylmalate/(R)-2-methylmalate dehydratase large subunit: leuC; 3-isopropylmalate/(R)-2-methylmalate dehydratase small subunit: leuD.
Step 3: 2-Methylmaleate => D-erythro-3-Methylmalate. 2-Methylmaleate + H2O <=> D-erythro-3-Methylmalate (R03898, EC 4.2.1.35). Catalysed by 3-isopropylmalate/(R)-2-methylmalate dehydratase large subunit: leuC; 3-isopropylmalate/(R)-2-methylmalate dehydratase small subunit: leuD.
Step 4: D-erythro-3-Methylmalate => 2-Oxobutanoate. 2-Oxobutanoate + CO2 + NADH + H+ <=> D-erythro-3-Methylmalate + NAD+ (R00994, EC 1.1.1.85). Catalysed by 3-isopropylmalate dehydrogenase: leuB.

Further reactions
  L-Threonine => 2-Oxobutanoate. L-Threonine <=> 2-Oxobutanoate + Ammonia (R00996, EC 4.3.1.19). Catalysed by threonine dehydratase: ilvA (CETAM_08625).
  3-Methyl-2-oxobutanoic acid <=> L-Valine. L-Valine + Pyruvate <=> 3-Methyl-2-oxobutanoic acid + L-Alanine (R01215, EC 2.6.1.66). Catalysed by alanine-synthesizing transaminase: alaA (CETAM_12230).
  L-Leucine <=> 4-Methyl-2-oxopentanoate. L-Leucine + 2-Oxoglutarate <=> 4-Methyl-2-oxopentanoate + L-Glutamate (R01090, EC 2.6.1.42). Catalysed by branched-chain amino acid aminotransferase: ilvE1.

Modules complete in this genome
  Valine/isoleucine biosynthesis, pyruvate => valine / 2-oxobutanoate => isoleucine (M00019)
  Isoleucine biosynthesis, threonine => 2-oxobutanoate => isoleucine (M00570)
  Leucine biosynthesis, 2-oxoisovalerate => 2-oxoisocaproate (M00432)
